MapMan bin: Cellular respiration > pyruvate oxidation > mitochondrial pyruvate dehydrogenase complex
Species: Punica granatum
Database: MapMan bin assignment (PLAZA 5.0)
Identifier: 2.2.1
Parent bin: Cellular respiration > pyruvate oxidation
Child terms with annotated genes: Cellular respiration > pyruvate oxidation > mitochondrial pyruvate dehydrogenase complex > component E1 heterodimer (4); Cellular respiration > pyruvate oxidation > mitochondrial pyruvate dehydrogenase complex > component E2 (2); Cellular respiration > pyruvate oxidation > mitochondrial pyruvate dehydrogenase complex > dihydrolipoamide dehydrogenase component E3 (2); Cellular respiration > pyruvate oxidation > mitochondrial pyruvate dehydrogenase complex > regulation (1)

Cellular respiration > pyruvate oxidation > mitochondrial pyruvate dehydrogenase complex > component E1 heterodimer (4):
- PGR102G0136
- PGR119G1855
- PGR119G0581
- PGR102G0806

Cellular respiration > pyruvate oxidation > mitochondrial pyruvate dehydrogenase complex > component E2 (2):
- PGR031G0906
- PGR044G1783

Cellular respiration > pyruvate oxidation > mitochondrial pyruvate dehydrogenase complex > dihydrolipoamide dehydrogenase component E3 (2):
- PGR004G0786
- PGR031G3902

Cellular respiration > pyruvate oxidation > mitochondrial pyruvate dehydrogenase complex > regulation (1):
- PGR004G0380
